# Krtcap3
Organism: Mus musculus (translated from human by orthology)
Evidence: text mining, prediction, high-throughput screens or automatic expansion of pathway diagrams; not curated as such by hand
Identifier: Q8K177
Protein name: Keratinocyte-associated protein 3

Text-mined or predicted regulation:
Transcription factors without a cited paper, each regulates transcription of Krtcap3: Tfap2c [PAZAR, DoRothEA confidence D]